Organism: Campylobacter hyointestinalis subsp. hyointestinalis. Proteins placed by automatic annotation (unreviewed entries).

Sub-pathway: 7,8-dihydroneopterin triphosphate from GTP
Step 1 of 1: GTP cyclohydrolase I (EC 3.5.4.16). Genes: folE (ERS686654_00962, A0A855N457)
  GTP + H2O = 7,8-dihydroneopterin 3'-triphosphate + formate + H(+) [RHEA:17473]

Pathway: 7,8-dihydroneopterin triphosphate biosynthesis (cofactor biosynthesis) in Campylobacter hyointestinalis subsp. hyointestinalis.
